# Glycerolipid metabolism - Encephalitozoon romaleae
KEGG pathway ero00561
Organism: Encephalitozoon romaleae (Eukaryotes > Fungi > Fungi incertae sedis > Microsporidia)
The steps and any description are KEGG's general ones. This genome's genes are matched to them by orthology.
Class: Metabolism > Lipid metabolism

[Triacylglycerol biosynthesis (module M00089, partly present)]
(1) sn-Glycerol 3-phosphate => 1-Acyl-sn-glycerol 3-phosphate. sn-Glycerol 3-phosphate + Acyl-CoA <=> 1-Acyl-sn-glycerol 3-phosphate + CoA (R00851, EC 2.3.1.15). Catalysed by glycerol-3-phosphate O-acyltransferase 3/4: EROM_100190.
(2) 1-Acyl-sn-glycerol 3-phosphate => Phosphatidate. Reaction R02241. No gene is listed for this step.
(3) Phosphatidate => 1,2-Diacyl-sn-glycerol. Phosphatidate + H2O <=> 1,2-Diacyl-sn-glycerol + Orthophosphate (R02239, EC 3.1.3.4). Catalysed by phosphatidate phosphatase LPIN: EROM_020110; diacylglycerol diphosphate phosphatase / phosphatidate phosphatase: EROM_101330.
(4) 1,2-Diacyl-sn-glycerol => Triacylglycerol. Triacylglycerol + CoA <=> 1,2-Diacyl-sn-glycerol + Acyl-CoA (R02251, EC 2.3.1.20). Catalysed by diacylglycerol O-acyltransferase 1: EROM_100180.

[Further reactions]
* Glycerol <=> D-Glyceraldehyde. Glycerol + NAD+ <=> D-Glyceraldehyde + NADH + H+ (R01036, EC 1.1.1.21). Catalysed by aldehyde reductase: EROM_010770.
* Glycerol <=> D-Glyceraldehyde. Glycerol + NADP+ <=> D-Glyceraldehyde + NADPH + H+ (R01041, EC 1.1.1.21). Catalysed by aldehyde reductase: EROM_010770.
